Pentose and glucuronate interconversions in Lentibacillus amyloliquefaciens LAM0015
Subsystem of EMBL GEMs Lentibacillus amyloliquefaciens LAM0015, a genome-scale metabolic model of Lentibacillus amyloliquefaciens LAM0015. It holds 3 reactions and 2 genes.
The model file names no subsystems; reactions are grouped by the subsystem or pathway that their identifiers have in BiGG, VMH, KEGG or MetaCyc, so a group may be only a fragment of its pathway.

reaction | equation | compartment | EC | gene rule | PMID
Ribitol transport in via proton symporter | H+ [extracellular space] + Ribitol [extracellular space] → H+ [cytosol] + Ribitol [cytosol] | several | - | - | -
Ribitol dehydrogenase | NAD+ + Ribitol ⇌ H+ + NADH + D-Ribulose | cytosol | 1.1.1.56 | WP_068445605.1 | -
RBK Dr | ATP + D-Ribulose → ADP + H+ + D-Ribulose 5-phosphate | cytosol | 2.7.1.16, 2.7.1.47 | WP_068445380.1 | -

Genes: WP_068445380.1, WP_068445605.1